Pathway: Flagellar assembly - Bacillus spizizenii T30
KEGG pathway bit02040
Organism: Bacillus spizizenii T30 (Prokaryotes > Bacteria > Bacilli > Bacillus)
Derived from the reference map by orthology, which does not show that the pathway is active here.
Class: Cellular Processes > Cell motility

## Genes
BIS30_18955: flagellar hook-basal body protein FliE [K02408]
BIS30_18960: flagellar M-ring protein FliF [K02409]
BIS30_18965: flagellar motor switch protein FliG [K02410]
BIS30_18970: flagellar assembly protein FliH [K02411]
fliI (BIS30_18975): ATP synthase [K02412; EC 7.4.2.8]
fliJ (BIS30_18980): flagellar biosynthesis chaperone [K02413]
BIS30_18990: flagellar hook-length control protein [K02414]
fliL (BIS30_19010): flagellar basal body-associated protein FliL [K02415]
BIS30_19015: flagellar motor switch protein FliM [K02416]
BIS30_19020: flagellar motor switch protein FliN [K02417]
BIS30_19030: flagella biosynthesis protein FliZ [K02418]
BIS30_19035: flagellar biosynthesis protein flip [K02419]
BIS30_19045: flagellar biosynthesis protein FliR [K02421]
flhA (BIS30_19055): flagellar biosynthesis protein FlhA [K02400]
BIS30_19050: flagellar biosynthesis protein FlhB [K02401]
BIS30_18945: flagellar basal body rod protein FlgB [K02387]
BIS30_18950: flagellar basal body rod protein FlgC [K02388]
flgD (BIS30_18995): flagellar basal body rod modification protein [K02389]
flgG (BIS30_19000): flagellar basal body rod protein FlgG [K02390]
BIS30_07890: flagellar basal body rod protein FlgC [K02391]
BIS30_07885: flagellar hook-basal body protein FlhP [K02392]
BIS30_07330: flagellar hook protein FlgK [K02396]
BIS30_07325: flagellar hook protein FlgL [K02397]
BIS30_07305: flagellin [K02406]
BIS30_07290: flagellar biosynthesis protein FliS [K02422]
BIS30_07285: flagellar assembly protein FliT [K02423]
BIS30_04250: flagellar motor protein MotP [K02556]
BIS30_17645: flagellar motor protein MotA [K02556]
BIS30_04245: flagellar motor protein MotS [K02557]
BIS30_17640: flagellar motor protein MotB [K02557]
BIS30_07340: flagellar biosynthesis anti-sigma factor FlgM [K02398]
BIS30_12240: amino acid ABC transporter substrate-binding protein [K02424]
BIS30_12375: L-cystine-binding protein TcyA [K02424]
BIS30_02335: RNA polymerase sigma factor RpoD [K03086]
BIS30_06775: RNA polymerase sigma54 factor [K03092]
BIS30_19095: RNA polymerase sigma factor SigD [K02405]
